Organism: Sporocytophaga myxococcoides. Proteins placed by automatic annotation (unreviewed entries).

Sub-pathway: thiamine phosphate from 4-amino-2-methyl-5-diphosphomethylpyrimidine and 4-methyl-5-(2-phosphoethyl)-thiazole
Step 1 of 1: thiamine phosphate synthase (EC 2.5.1.3). Genes: thiE (MYP_4582, A0A098LM02)
  4-methyl-5-(2-phosphooxyethyl)-thiazole + 4-amino-2-methyl-5-(diphosphooxymethyl)pyrimidine + H(+) = thiamine phosphate + diphosphate [RHEA:22328]
  2-(2-carboxy-4-methylthiazol-5-yl)ethyl phosphate + 4-amino-2-methyl-5-(diphosphooxymethyl)pyrimidine + 2 H(+) = thiamine phosphate + CO2 + diphosphate [RHEA:47848]
  2-[(2R,5Z)-2-carboxy-4-methylthiazol-5(2H)-ylidene]ethyl phosphate + 4-amino-2-methyl-5-(diphosphooxymethyl)pyrimidine + 2 H(+) = thiamine phosphate + CO2 + diphosphate [RHEA:47844]

Sub-pathway: thiamine diphosphate from thiamine phosphate
Step 1 of 1: thiamine-phosphate kinase (EC 2.7.4.16). Genes: thiL (MYP_288, A0A098L901)
  thiamine phosphate + ATP = thiamine diphosphate + ADP [RHEA:15913]

Not placed at a step:
Member: phosphomethylpyrimidine synthase (EC 4.1.99.17). Genes: thiC (MYP_4585, A0A098LK69)
  5-amino-1-(5-phospho-beta-D-ribosyl)imidazole + S-adenosyl-L-methionine = 4-amino-2-methyl-5-(phosphooxymethyl)pyrimidine + CO + 5'-deoxyadenosine + formate + L-methionine + 3 H(+) [RHEA:24840]
Member: thiazole synthase (EC 2.8.1.10). Genes: thiG (MYP_4581, A0A098LK43)
  [ThiS sulfur-carrier protein]-C-terminal-Gly-aminoethanethioate + 2-iminoacetate + 1-deoxy-D-xylulose 5-phosphate = [ThiS sulfur-carrier protein]-C-terminal Gly-Gly + 2-[(2R,5Z)-2-carboxy-4-methylthiazol-5(2H)-ylidene]ethyl phosphate + 2 H2O + H(+) [RHEA:26297]

Pathway: thiamine diphosphate biosynthesis (cofactor biosynthesis) in Sporocytophaga myxococcoides.
